Organism: Fervidicoccus fontis Kam940. Proteins placed by automatic annotation (unreviewed entries).

Sub-pathway: L-lysine from DL-2,6-diaminopimelate
Step 1 of 1: diaminopimelate decarboxylase (EC 4.1.1.20). Genes: lysA (FFONT_1233, I0A2L4)
  meso-2,6-diaminopimelate + H(+) = L-lysine + CO2 [RHEA:15101]

Pathway: L-lysine biosynthesis via DAP pathway (amino-acid biosynthesis) in Fervidicoccus fontis Kam940.
